Organism: Eutrema salsugineum
Source: PlantRegMap
Method: promoter scan with the factor's binding motif, no further support

Genes with the motif in their promoter (333):
Thhalv10000075m.g Thhalv10000099m.g Thhalv10000132m.g Thhalv10000158m.g Thhalv10000256m.g Thhalv10000485m.g Thhalv10000595m.g Thhalv10000601m.g Thhalv10000654m.g Thhalv10000670m.g Thhalv10000704m.g Thhalv10000882m.g Thhalv10000936m.g Thhalv10001247m.g Thhalv10001303m.g Thhalv10001343m.g Thhalv10001585m.g Thhalv10001704m.g Thhalv10001762m.g Thhalv10001770m.g Thhalv10001904m.g Thhalv10002153m.g Thhalv10002189m.g Thhalv10002192m.g Thhalv10002200m.g
Thhalv10002274m.g Thhalv10002281m.g Thhalv10002285m.g Thhalv10002377m.g Thhalv10002419m.g Thhalv10002611m.g Thhalv10002636m.g Thhalv10002736m.g Thhalv10002845m.g Thhalv10002862m.g Thhalv10003173m.g Thhalv10003212m.g Thhalv10003327m.g Thhalv10003386m.g Thhalv10003489m.g Thhalv10003748m.g Thhalv10003845m.g Thhalv10004006m.g Thhalv10004094m.g Thhalv10004194m.g Thhalv10004208m.g Thhalv10004591m.g Thhalv10004601m.g Thhalv10004629m.g Thhalv10004776m.g
Thhalv10004800m.g Thhalv10004854m.g Thhalv10004943m.g Thhalv10004958m.g Thhalv10005053m.g Thhalv10005054m.g Thhalv10005068m.g Thhalv10005202m.g Thhalv10005263m.g Thhalv10005346m.g Thhalv10005651m.g Thhalv10006029m.g Thhalv10006048m.g Thhalv10006131m.g Thhalv10006372m.g Thhalv10006375m.g Thhalv10006395m.g Thhalv10006480m.g Thhalv10006616m.g Thhalv10006884m.g Thhalv10006898m.g Thhalv10006958m.g Thhalv10007171m.g Thhalv10007179m.g Thhalv10007251m.g
Thhalv10007669m.g Thhalv10007718m.g Thhalv10007776m.g Thhalv10007816m.g Thhalv10008009m.g Thhalv10008044m.g Thhalv10008137m.g Thhalv10008745m.g Thhalv10009065m.g Thhalv10009081m.g Thhalv10009145m.g Thhalv10009238m.g Thhalv10009241m.g Thhalv10009284m.g Thhalv10009341m.g Thhalv10009511m.g Thhalv10009543m.g Thhalv10009630m.g Thhalv10009790m.g Thhalv10009923m.g Thhalv10009962m.g Thhalv10010044m.g Thhalv10010077m.g Thhalv10010225m.g Thhalv10010252m.g
Thhalv10010514m.g Thhalv10010573m.g Thhalv10010613m.g Thhalv10010747m.g Thhalv10010765m.g Thhalv10010769m.g Thhalv10011039m.g Thhalv10011489m.g Thhalv10011631m.g Thhalv10011739m.g Thhalv10011746m.g Thhalv10011795m.g Thhalv10011917m.g Thhalv10011940m.g Thhalv10011966m.g Thhalv10012133m.g Thhalv10012156m.g Thhalv10012236m.g Thhalv10012265m.g Thhalv10012289m.g Thhalv10012395m.g Thhalv10013096m.g Thhalv10013155m.g Thhalv10013192m.g Thhalv10013325m.g
Thhalv10013416m.g Thhalv10013552m.g Thhalv10013554m.g Thhalv10013615m.g Thhalv10013642m.g Thhalv10013699m.g Thhalv10013759m.g Thhalv10014039m.g Thhalv10014120m.g Thhalv10014240m.g Thhalv10014245m.g Thhalv10014254m.g Thhalv10014365m.g Thhalv10014458m.g Thhalv10014581m.g Thhalv10014710m.g Thhalv10014716m.g Thhalv10014888m.g Thhalv10015054m.g Thhalv10015111m.g Thhalv10015120m.g Thhalv10015218m.g Thhalv10015356m.g Thhalv10015522m.g Thhalv10015707m.g
Thhalv10015734m.g Thhalv10015812m.g Thhalv10015818m.g Thhalv10015901m.g Thhalv10016041m.g Thhalv10016053m.g Thhalv10016095m.g Thhalv10016115m.g Thhalv10016310m.g Thhalv10016398m.g Thhalv10016413m.g Thhalv10016425m.g Thhalv10016427m.g Thhalv10016509m.g Thhalv10016547m.g Thhalv10016782m.g Thhalv10016826m.g Thhalv10017002m.g Thhalv10017041m.g Thhalv10017052m.g Thhalv10017113m.g Thhalv10017209m.g Thhalv10017226m.g Thhalv10017328m.g Thhalv10017386m.g
Thhalv10017474m.g Thhalv10017516m.g Thhalv10017556m.g Thhalv10017692m.g Thhalv10017697m.g Thhalv10017860m.g Thhalv10017932m.g Thhalv10017946m.g Thhalv10017948m.g Thhalv10018061m.g Thhalv10018171m.g Thhalv10018302m.g Thhalv10018372m.g Thhalv10018376m.g Thhalv10018377m.g Thhalv10018425m.g Thhalv10018516m.g Thhalv10018568m.g Thhalv10018708m.g Thhalv10018840m.g Thhalv10019046m.g Thhalv10019087m.g Thhalv10019118m.g Thhalv10019434m.g Thhalv10019470m.g
Thhalv10019522m.g Thhalv10019526m.g Thhalv10019556m.g Thhalv10019630m.g Thhalv10019725m.g Thhalv10019843m.g Thhalv10019855m.g Thhalv10019864m.g Thhalv10020089m.g Thhalv10020101m.g Thhalv10020128m.g Thhalv10020237m.g Thhalv10020449m.g Thhalv10020690m.g Thhalv10020770m.g Thhalv10020801m.g Thhalv10020926m.g Thhalv10020984m.g Thhalv10021054m.g Thhalv10021303m.g Thhalv10021402m.g Thhalv10021441m.g Thhalv10021476m.g Thhalv10021724m.g Thhalv10021878m.g
Thhalv10022015m.g Thhalv10022054m.g Thhalv10022076m.g Thhalv10022214m.g Thhalv10022223m.g Thhalv10022268m.g Thhalv10022279m.g Thhalv10022377m.g Thhalv10022388m.g Thhalv10022504m.g Thhalv10022585m.g Thhalv10022621m.g Thhalv10022638m.g Thhalv10022716m.g Thhalv10022723m.g Thhalv10022748m.g Thhalv10022913m.g Thhalv10023163m.g Thhalv10023190m.g Thhalv10023196m.g Thhalv10023205m.g Thhalv10023206m.g Thhalv10023344m.g Thhalv10023405m.g Thhalv10023412m.g
Thhalv10023570m.g Thhalv10023646m.g Thhalv10023669m.g Thhalv10023718m.g Thhalv10023980m.g Thhalv10024065m.g Thhalv10024088m.g Thhalv10024172m.g Thhalv10024217m.g Thhalv10024221m.g Thhalv10024262m.g Thhalv10024396m.g Thhalv10024403m.g Thhalv10024414m.g Thhalv10024544m.g Thhalv10024627m.g Thhalv10024628m.g Thhalv10024631m.g Thhalv10024690m.g Thhalv10024860m.g Thhalv10025018m.g Thhalv10025047m.g Thhalv10025144m.g Thhalv10025370m.g Thhalv10025439m.g
Thhalv10025454m.g Thhalv10025713m.g Thhalv10025870m.g Thhalv10025914m.g Thhalv10025928m.g Thhalv10025945m.g Thhalv10026047m.g Thhalv10026112m.g Thhalv10026372m.g Thhalv10026477m.g Thhalv10026522m.g Thhalv10026651m.g Thhalv10026767m.g Thhalv10026849m.g Thhalv10026865m.g Thhalv10026946m.g Thhalv10027052m.g Thhalv10027072m.g Thhalv10027130m.g Thhalv10027176m.g Thhalv10027318m.g Thhalv10027384m.g Thhalv10027395m.g Thhalv10027440m.g Thhalv10027517m.g
Thhalv10027561m.g Thhalv10027618m.g Thhalv10027695m.g Thhalv10027723m.g Thhalv10027781m.g Thhalv10027864m.g Thhalv10027912m.g Thhalv10028023m.g Thhalv10028053m.g Thhalv10028056m.g Thhalv10028140m.g Thhalv10028143m.g Thhalv10028264m.g Thhalv10028269m.g Thhalv10028311m.g Thhalv10028338m.g Thhalv10028369m.g Thhalv10028402m.g Thhalv10028461m.g Thhalv10028488m.g Thhalv10028570m.g Thhalv10028614m.g Thhalv10028662m.g Thhalv10028667m.g Thhalv10028818m.g
Thhalv10028980m.g Thhalv10028986m.g Thhalv10028989m.g Thhalv10029015m.g Thhalv10029095m.g Thhalv10029102m.g Thhalv10029202m.g Thhalv10029211m.g

Regulon: Thhalv10028744m.g targets
